Organism: Leptospira perdikensis. Proteins placed by automatic annotation (unreviewed entries).

Member: lipid IVA 3-deoxy-D-manno-octulosonic acid transferase (EC 2.4.99.12). Genes: EHQ49_16170 (A0A4R9JDR5)
  lipid IVA (E. coli) + CMP-3-deoxy-beta-D-manno-octulosonate = alpha-Kdo-(2->6)-lipid IVA (E. coli) + CMP + H(+) [RHEA:28066]

Pathway: LPS core biosynthesis (bacterial outer membrane biogenesis) in Leptospira perdikensis.
